Organism: Mus musculus (translated from human by orthology)
Evidence: text mining, prediction, high-throughput screens or automatic expansion of pathway diagrams; not curated as such by hand

Text-mined or predicted regulation:
- Transcription factors without a cited paper, each regulates transcription of [this gene product]: E2f1, Egr1 [PAZAR, DoRothEA confidence D]

Target: Flrt1
Identifier: Q6RKD8
Protein name: Leucine-rich repeat transmembrane protein FLRT1